MapMan bin: Cytoskeleton organisation > microfilament network > actin-membrane compartment interaction
Species: Ceratophyllum demersum
Database: MapMan bin assignment (PLAZA 5.0)
Identifier: 20.2.5
Parent bin: Cytoskeleton organisation > microfilament network
Child terms with annotated genes: Cytoskeleton organisation > microfilament network > actin-membrane compartment interaction > NET-type actin-membrane nexus protein families (12)

Cytoskeleton organisation > microfilament network > actin-membrane compartment interaction > NET-type actin-membrane nexus protein families (12):
- CDE05G2981
- CDE06G0447
- CDE07G0502
- CDE12G0881
- CDE02G2365
- CDE10G0643
- CDE02G3475
- CDE01G0734
- CDE01G0389
- CDE06G0173
- CDE12G0767
- CDE02G2731
